FAD biosynthesis in Parvimonas micra

Class: Cofactor biosynthesis. Proteins placed by automatic annotation (unreviewed entries).

Sub-pathway: FAD from FMN
Step 1 of 1: FAD synthase (EC 2.7.7.2); riboflavin kinase (EC 2.7.1.26). Genes: NW74_02170 (A0A0B4S0S8)
  FMN + ATP + H(+) = FAD + diphosphate [RHEA:17237]
  riboflavin + ATP = FMN + ADP + H(+) [RHEA:14357]
